Riboflavin biosynthesis in Streptosporangium subroseum

Class: Cofactor biosynthesis. Proteins placed by automatic annotation (unreviewed entries).

Sub-pathway: 2-hydroxy-3-oxobutyl phosphate from D-ribulose 5-phosphate
Step 1 of 1: 3,4-dihydroxy-2-butanone-4-phosphate synthase (EC 4.1.99.12); GTP cyclohydrolase II (EC 3.5.4.25). Genes: ribBA (SAMN05216276_1004200, A0A239BYM7)
  D-ribulose 5-phosphate = (2S)-2-hydroxy-3-oxobutyl phosphate + formate + H(+) [RHEA:18457]
  GTP + 4 H2O = 2,5-diamino-6-hydroxy-4-(5-phosphoribosylamino)-pyrimidine + formate + 2 phosphate + 3 H(+) [RHEA:23704]

Sub-pathway: riboflavin from 2-hydroxy-3-oxobutyl phosphate and 5-amino-6-(D-ribitylamino)uracil
Step 1 of 2: 6,7-dimethyl-8-ribityllumazine synthase (EC 2.5.1.78). Genes: ribH (SAMN05216276_1004199, A0A239C023)
  (2S)-2-hydroxy-3-oxobutyl phosphate + 5-amino-6-(D-ribitylamino)uracil = 6,7-dimethyl-8-(1-D-ribityl)lumazine + phosphate + 2 H2O + H(+) [RHEA:26152]
